Organism: Citrus sinensis
Source: SweetorangeCyc enzyme list, placed on PMN pathways by enzyme name (computationally predicted pathway/genome database)

Steps:
1. L-arginine + H+ => agmatine + CO2 (EC 4.1.1.19; location: periplasm (sensu Gram-negative Bacteria), cytosol)
   enzyme: arginine decarboxylase, biosynthetic, encoded by ORANGE1.1G004438M.G
2. H2O + agmatine => ammonium + N-carbamoylputrescine (EC 3.5.3.12)
   enzyme: agmatine deaminase, encoded by ORANGE1.1G021621M.G
3. 2 H+ + N-carbamoylputrescine + H2O => putrescine + CO2 + ammonium (EC 3.5.1.53)
   enzyme: N-carbamoylputrescine amidohydrolase, encoded by ORANGE1.1G022174M.G

Genes (3): ORANGE1.1G004438M.G, ORANGE1.1G021621M.G, ORANGE1.1G022174M.G

This is the pathway putrescine biosynthesis II

Identifier: PWY-43
Pathway class: Putrescine Biosynthesis
Part of: superpathway of polyamine biosynthesis II
Linked pathways: putrescine -> spermidine biosynthesis I
Evidence in the reference record: computational

Summary (from the reference record of this pathway):
General Information: The polyamines (the most common of which are putrescine, spermidine and spermine) are a group of positively charged organic polycations that are involved in many biological processes, including binding to nucleic acids, stabilizing membranes, and stimulating several enzymes. In plants, polyamines have been involved in senescence and morphogenesis [PMID 11537482]. Their specific molecular functions in vivo are however not yet fully understood. putrescine and spermidine are found in all life forms, and spermine is found mostly in eukaryotes. putrescine is formed from L-arginine by arginine decarboxylase (ADC) (this pathway or, putatively, via putrescine biosynthesis I). [Note: putrescine can also be formed directly from L-ornithine by ornithine decarboxylase (ODC; EC 4.1.1.7). However, it has been shown in the literature that Arabidopsis thaliana most likely lacks enzymes catalyzing reaction EC 4.1.1.17 [PMID 11576438] (but is present in other plant species).] There are two flavors of the ADC pathway. In both cases L-arginine is first converted to agmatine by a biosynthetic arginine decarboxylase. However, in enterobacteria and mycobacteria agmatine is converted directly to putrescine by the enzyme agmatinase (this pathway), while in higher plants, Pseudomonas spp., Aeromonas spp., and lactic bacteria, agmatine is first hydrolyzed by agmatine deiminase into N-carbamoylputrescine and ammonia, and putrescine is formed by removal of the ureido group from N-carbamoylputrescine by the enzyme N-carbamoylputrescine amidohydrolase (this pathway).
